Organism: Brassica napus
Source: MapMan bin assignment (PLAZA 5.0)

Genes assigned to this bin (33):
A01p01310, A01p15470, A01p39690, A02p10920, A03p20110, A03p27300, A03p38570, A03p55070, A03p65540, A04p06580, A04p27910, A04p33870, A05p09370, A05p35460, A07p06260, A07p21280, A09p45970, C01p01470, C01p19370, C01p50640, C02p18120, C03p23540, C03p32810, C03p46690, C04p11680,
C04p40020, C04p71600, C05p53770, C06p20780, C07p09290, C07p53390, C07p62620, C08p28160

MapMan bin: RNA biosynthesis > transcriptional regulation > GRF-GIF transcription factor complex > component GRF
Identifier: 15.5.50.1
Parent bin: RNA biosynthesis > transcriptional regulation > GRF-GIF transcription factor complex
